Organism: Selaginella moellendorffii
Source: MapMan bin assignment (PLAZA 5.0)

E1 2-oxoisovalerate subcomplex (2):
SMO119G0269, SMO144G0156

Lipoamide acyltransferase component E2 (1):
SMO356G0665

Dihydrolipoamide component E3 (1):
SMO236G0052

MapMan bin: Amino acid metabolism > degradation > branched-chain amino acid > branched-chain alpha-keto acid dehydrogenase complex
Identifier: 4.2.7.2
Parent bin: Amino acid metabolism > degradation > branched-chain amino acid
Child terms with annotated genes: Amino acid metabolism > degradation > branched-chain amino acid > branched-chain alpha-keto acid dehydrogenase complex > E1 2-oxoisovalerate dehydrogenase subcomplex (2); Amino acid metabolism > degradation > branched-chain amino acid > branched-chain alpha-keto acid dehydrogenase complex > lipoamide acyltransferase component E2 (1); Amino acid metabolism > degradation > branched-chain amino acid > branched-chain alpha-keto acid dehydrogenase complex > dihydrolipoamide dehydrogenase component E3 (1)
